A KEGG organism pathway
Organism: Halobaculum rubrum (Prokaryotes > Archaea > Methanobacteriota > Halobaculum)
Derived from the reference map by orthology, which does not show that the pathway is active here.

## Reactions
- 4-Methylcatechol => 2-Hydroxy-5-methyl-cis,cis-muconic semialdehyde. 4-Methylcatechol + Oxygen <=> 2-Hydroxy-5-methyl-cis,cis-muconic semialdehyde (R05295, EC 1.13.11.2). Catalysed by catechol 2,3-dioxygenase: K6T25_01000.
- 2,3-Dihydroxytoluene => 2-Hydroxy-6-keto-2,4-heptadienoate. 2,3-Dihydroxytoluene + Oxygen <=> 2-Hydroxy-6-keto-2,4-heptadienoate (R04089, EC 1.13.11.2). Catalysed by catechol 2,3-dioxygenase: K6T25_01000.

Name of this pathway: Xylene degradation - Halobaculum rubrum
KEGG pathway hrm00622
Class: Metabolism > Xenobiotics biodegradation and metabolism
